# Acarbose and validamycin biosynthesis - Paracoccus marcusii
KEGG pathway pmau00525
Organism: Paracoccus marcusii (Prokaryotes > Bacteria > Alphaproteobacteria > Paracoccus)
Projected from a reference pathway through KEGG orthologs, so not all of it need apply to this organism.
Class: Metabolism > Biosynthesis of other secondary metabolites

## Reactions
D-Glucose 1-phosphate => dTDP-glucose. dTTP + D-Glucose 1-phosphate <=> Diphosphate + dTDP-glucose (R02328, EC 2.7.7.24). Catalysed by glucose-1-phosphate thymidylyltransferase: rmlA (CP157_00028), rfbA (CP157_03562).
dTDP-glucose => dTDP-4-oxo-6-deoxy-D-glucose. dTDP-glucose <=> dTDP-4-oxo-6-deoxy-D-glucose + H2O (R06513, EC 4.2.1.46). Catalysed by dTDP-glucose 4,6-dehydratase: rffG (CP157_00030).
